Molybdopterin biosynthesis in Paenibacillus zeisoli

Class: Cofactor biosynthesis. Proteins placed by automatic annotation (unreviewed entries).

Member: molybdopterin molybdotransferase (EC 2.10.1.1). Genes: EJP77_02560 (A0A3S1JSR5)
  adenylyl-molybdopterin + molybdate = Mo-molybdopterin + AMP + H(+) [RHEA:35047]
Member: GTP 3',8-cyclase (EC 4.1.99.22). Genes: moaA (EJP77_06730, A0A3S1D755), moaA (EJP77_16760, A0A433X3P4)
  GTP + AH2 + S-adenosyl-L-methionine = (8S)-3',8-cyclo-7,8-dihydroguanosine 5'-triphosphate + 5'-deoxyadenosine + L-methionine + A + H(+) [RHEA:49576]
Member: cyclic pyranopterin monophosphate synthase (EC 4.6.1.17). Genes: moaC (EJP77_12440, A0A433X9D7)
  (8S)-3',8-cyclo-7,8-dihydroguanosine 5'-triphosphate = cyclic pyranopterin phosphate + diphosphate [RHEA:49580]
Other members. Genes: EJP77_13340 (A0A433X6Y4)
